PKA-mediated phosphorylation of CREB

Organism: Mus musculus
Source: Reactome R-MMU-111931

Inferred computationally, by protein orthology, from the curated human pathway; names of forms and residue numbers follow that pathway's proteins.

Parent pathway: Calmodulin induced events
Child pathways:
- PKA activation

PMID: 16125054, 15337521

Members (sub-pathways included) (16): Adcy1, Adcy2, Adcy3, Adcy4, Adcy5, Adcy6, Adcy7, Adcy8, Adcy9, Calm1, Prkaca, Prkacb, Prkar1a, Prkar1b, Prkar2a, Prkar2b